Type III secretion system in Algibacter luteus HNIBRBA226

Genome GCF_030344935.1 (Bacteroidota); 2 of 37 orthologous groups present.

- MltE, Lytic murein transglycosylase or regulatory protein (may contain LysM/invasin domain), includes type III secretion system proteins IagB/IpgF/YsaH (COG0741): O5O44_RS05755 (WP_019387114.1, 308 aa)
- YopM, Type III secretion system effector YopM, contains leucine-rich repeats (COG4886): O5O44_RS07450 (WP_289196376.1, 1555 aa), O5O44_RS14710 (WP_289194985.1, 274 aa)
Not found in this genome: FlgN (COG3418), LcrH (COG6021), LcrQ (COG6030), SctA (COG6009), SctB (COG6010), SctD (COG6011), SctE (COG5613), SctF (COG6012), SctG (COG3126), SctI (COG6013), SctJ (COG4669), SctK (COG6014), SctL (COG1317), SctN (COG1157), SctO (COG6015), SctP (COG6016), SctQ (COG1886), SctR (COG4790), SctS (COG4794), SctT (COG4791), SctU (COG4792), SctV (COG4789), SctW (COG6017), SycN (COG6023), TyeA (COG6024), YlqH (COG2257), YopE (COG6025), YopH (COG5599), YopP (COG6026), YopR (COG6028), YopT (COG6029), YscB (COG6020), YscE (COG6019), YscG (COG6018), YscX (COG6022)
